# Pelagerythrobacter marinus E6

Carbohydrate-active enzymes of this genome, by CAZy family (locus or protein name [GenBank protein]).
Taxonomy ID: 538382
Lineage: cellular organisms; Bacteria; Pseudomonadati; Pseudomonadota; Alphaproteobacteria; Sphingomonadales; Erythrobacteraceae; Pelagerythrobacter
Glycoside Hydrolases (GH) in 29 proteins; GlycosylTransferases (GT) in 22 proteins; Polysaccharide Lyases (PL) in 4 proteins; Carbohydrate-Binding Modules (CBM) in 4 proteins

GH1 (2): NCF86_16765 [USA41469.1]; NCF86_01195 [USA39806.1]
GH2 (1): NCF86_15965 (EbgA) [USA41329.1]
GH3 (3): NCF86_01180 (BglX) [USA39803.1]; NCF86_02050 (NagZ) [USA39966.1]; NCF86_14400 [USA39457.1]
GH13 (2): NCF86_01530 [USA39871.1]; NCF86_01525 [USA39870.1]
GH15 (2): NCF86_11440 [USA38913.1]; NCF86_04805 [USA40479.1]
GH19 (1): NCF86_03320 [USA40199.1]
GH23 (7): NCF86_04115 [USA41057.1]; NCF86_11330 [USA38893.1]; NCF86_00540 [USA39680.1]; NCF86_09030 [USA38476.1]; NCF86_07525 [USA40982.1]; NCF86_16390 (MltC) [USA41559.1]; NCF86_10730 [USA41114.1]
GH24 (1): NCF86_02110 [USA39978.1]
GH25 (1): NCF86_14830 [USA39537.1]
GH43+CBM91 (2): NCF86_14160 [USA39412.1]; NCF86_15875 [USA41312.1]
GH63 (1): NCF86_15940 (YgjK) [USA41324.1]
GH97 (1): NCF86_01155 [USA39799.1]
GH102 (1): NCF86_15010 [USA39570.1]
GH103 (1): NCF86_05655 [USA40637.1]
GH113 (1): NCF86_10255 [USA38700.1]
GH144 (1): NCF86_01190 [USA39805.1]
GH171 (1): NCF86_05360 [USA40581.1]
GT2 (2): NCF86_02920 [USA40125.1]; NCF86_10235 [USA38696.1]
GT4 (7): NCF86_12730 [USA39148.1]; NCF86_07000 [USA40881.1]; NCF86_14790 [USA39529.1]; NCF86_06495 [USA40790.1]; NCF86_12555 (fragment) [USA39117.1]; NCF86_07810 [USA38247.1]; NCF86_08205 [USA38324.1]
GT20 (1): NCF86_04810 (OtsA) [USA41063.1]
GT28 (1): NCF86_02245 (MurG) [USA40002.1]
GT35 (1): NCF86_08440 [USA38366.1]
GT39 (1): NCF86_02925 [USA40126.1]
GT51 (5): NCF86_01730 (MtgA) [USA39906.1]; NCF86_15345 (MtgA) [USA41220.1]; NCF86_14600 [USA39495.1]; NCF86_06945 [USA40870.1]; NCF86_08145 [USA38312.1]
GT119 (2): NCF86_05185 (RodA) [USA40547.1]; NCF86_02240 [USA40001.1]
GT121 (1): NCF86_14780 [USA39527.1]
GTnc (1): NCF86_01795 [USA39918.1]
PL1 (1): NCF86_14145 [USA39409.1]
PL6 (1): NCF86_09625 [USA38586.1]
PL7 (1): NCF86_14725 [USA39518.1]
PL17 (1): NCF86_09620 [USA38585.1]
CBM50 (1): NCF86_16870 (ActS) [USA41489.1]
CBM50+CBM50 (1): NCF86_01470 [USA39860.1]